Sulfur metabolism in Apis mellifera
Subsystem of Path2Models BMID000000141455, a genome-scale metabolic model of Apis mellifera. It holds 6 reactions and 5 genes.
The model assigns no subsystems; reactions are grouped by the KEGG pathway of their KEGG reaction, so a group may be only a fragment of its pathway. Arrows are two-way because the pipeline did not curate directions.

reaction | equation | compartment | EC | gene rule | PMID
MNXR513_i: ATP:adenylylsulfate 3'-phosphotransferase | H(+) + 3'-phosphoadenosine-5'-phosphosulfate + ADP <-> adenosine 5'-phosphosulfate + ATP | intracellular | 2.7.1.25 | Papss or LOC413048 or LOC411106 or LOC726824 | -
MNXR4764_i: ATP:sulfate adenylyltransferase | H(+) + ATP + sulfate <-> diphosphate(3-) + adenosine 5'-phosphosulfate | intracellular | 2.7.7.4 | Papss or LOC413048 | -
MNXR966_i: 3'-Phospho-5'-adenylyl sulfate 3'-phosphohydrolase | H2O + 3'-phosphoadenosine-5'-phosphosulfate <-> adenosine 5'-phosphosulfate + phosphate | intracellular | 3.1.3.7 | LOC411106 or LOC726824 or Papss or LOC413048 | -
MNXR4859_i: ADP:sulfate adenylyltransferase | H(+) + sulfate + ADP <-> adenosine 5'-phosphosulfate + phosphate | intracellular | 2.7.7.5 | Papss or LOC413048 | -
MNXR5457_i: Adenylylsulfate sulfohydrolase | H2O + adenosine 5'-phosphosulfate <-> 2 H(+) + AMP + sulfate | intracellular | 3.6.2.1 | Papss or LOC413048 | -
MNXR5501_i: Sulfite:oxygen oxidoreductase | H2O + dioxygen + HSO(3)(-) <-> H(+) + hydrogen peroxide + sulfate | intracellular | 1.8.3.1 | shop | -